Pathway: Aminoacyl-tRNA biosynthesis - Caballeronia cordobensis
KEGG pathway bue00970
Organism: Caballeronia cordobensis (Prokaryotes > Bacteria > Betaproteobacteria > Caballeronia)
Genes are placed on KEGG's reference pathway by orthology. The organism may not use every step.
Class: Genetic Information Processing > Translation

Reactions:
L-Tyrosine => L-Tyrosyl-tRNA(Tyr). ATP + L-Tyrosine + tRNA(Tyr) <=> AMP + Diphosphate + L-Tyrosyl-tRNA(Tyr) (R02918, EC 6.1.1.1). Catalysed by tyrosyl-tRNA synthetase: tyrS (BRPE67_ACDS03220).
L-Alanine => L-Alanyl-tRNA. ATP + L-Alanine + tRNA(Ala) <=> AMP + Diphosphate + L-Alanyl-tRNA (R03038, EC 6.1.1.7). Catalysed by alanyl-tRNA synthetase: alaS (BRPE67_ACDS18910).
L-Arginine => L-Arginyl-tRNA(Arg). ATP + L-Arginine + tRNA(Arg) <=> AMP + Diphosphate + L-Arginyl-tRNA(Arg) (R03646, EC 6.1.1.19). Catalysed by arginyl-tRNA synthetase: argS (BRPE67_ACDS01400).
L-Asparaginyl-tRNA(Asn) => L-Aspartyl-tRNA(Asn). L-Asparaginyl-tRNA(Asn) + L-Glutamate + Orthophosphate + ADP <=> L-Aspartyl-tRNA(Asn) + L-Glutamine + ATP + H2O (R04212, EC 6.3.5.6). Catalysed by aspartyl-tRNA(Asn)/glutamyl-tRNA(Gln) amidotransferase subunit A: BRPE67_CCDS06950, BRPE67_ACDS06860, BRPE67_CCDS09300, gatA (BRPE67_ACDS00450); aspartyl-tRNA(Asn)/glutamyl-tRNA(Gln) amidotransferase subunit B: gatB (BRPE67_ACDS00460); aspartyl-tRNA(Asn)/glutamyl-tRNA(Gln) amidotransferase subunit C: gatC (BRPE67_ACDS00440).
L-Cysteine => L-Cysteinyl-tRNA(Cys). ATP + L-Cysteine + tRNA(Cys) <=> AMP + Diphosphate + L-Cysteinyl-tRNA(Cys) (R03650, EC 6.1.1.16). Catalysed by cysteinyl-tRNA synthetase: cysS (BRPE67_ACDS17820).
L-Glutamine => Glutaminyl-tRNA. ATP + L-Glutamine + tRNA(Gln) <=> AMP + Diphosphate + Glutaminyl-tRNA (R03652, EC 6.1.1.18). Catalysed by glutaminyl-tRNA synthetase: glnS (BRPE67_ACDS18940).
Glutaminyl-tRNA => L-Glutamyl-tRNA(Gln). Glutaminyl-tRNA + L-Glutamate + Orthophosphate + ADP <=> L-Glutamyl-tRNA(Gln) + L-Glutamine + ATP + H2O (R03905, EC 6.3.5.7). Catalysed by aspartyl-tRNA(Asn)/glutamyl-tRNA(Gln) amidotransferase subunit A: BRPE67_CCDS06950, BRPE67_ACDS06860, BRPE67_CCDS09300, gatA; aspartyl-tRNA(Asn)/glutamyl-tRNA(Gln) amidotransferase subunit B: gatB; aspartyl-tRNA(Asn)/glutamyl-tRNA(Gln) amidotransferase subunit C: gatC.
Glycine => Glycyl-tRNA(Gly). ATP + Glycine + tRNA(Gly) <=> AMP + Diphosphate + Glycyl-tRNA(Gly) (R03654, EC 6.1.1.14). Catalysed by glycyl-tRNA synthetase alpha chain: BRPE67_ACDS03930; glycyl-tRNA synthetase beta chain: glyS (BRPE67_ACDS03920).
L-Histidine => L-Histidyl-tRNA(His). ATP + L-Histidine + tRNA(His) <=> AMP + Diphosphate + L-Histidyl-tRNA(His) (R03655, EC 6.1.1.21). Catalysed by histidyl-tRNA synthetase: hisS (BRPE67_ACDS15930).
L-Isoleucine => L-Isoleucyl-tRNA(Ile). ATP + L-Isoleucine + tRNA(Ile) <=> AMP + Diphosphate + L-Isoleucyl-tRNA(Ile) (R03656, EC 6.1.1.5). Catalysed by isoleucyl-tRNA synthetase: ileS (BRPE67_ACDS05370).
L-Leucine => L-Leucyl-tRNA. ATP + L-Leucine + tRNA(Leu) <=> AMP + Diphosphate + L-Leucyl-tRNA (R03657, EC 6.1.1.4). Catalysed by leucyl-tRNA synthetase: leuS (BRPE67_ACDS22760).
L-Lysine => L-Lysyl-tRNA. ATP + L-Lysine + tRNA(Lys) <=> AMP + Diphosphate + L-Lysyl-tRNA (R03658, EC 6.1.1.6). Catalysed by lysyl-tRNA synthetase, class II: lysS (BRPE67_ACDS18270).
L-Methionine => L-Methionyl-tRNA. ATP + L-Methionine + tRNA(Met) <=> AMP + Diphosphate + L-Methionyl-tRNA (R03659, EC 6.1.1.10). Catalysed by methionyl-tRNA synthetase: metG (BRPE67_ACDS06100).
L-Methionyl-tRNA + 10-Formyltetrahydrofolate <=> Tetrahydrofolate + N-Formylmethionyl-tRNA (R03940, EC 2.1.2.9). Catalysed by methionyl-tRNA formyltransferase: BRPE67_ACDS12200, fmt (BRPE67_ACDS00260).
L-Phenylalanine => L-Phenylalanyl-tRNA(Phe). ATP + L-Phenylalanine + tRNA(Phe) <=> AMP + Diphosphate + L-Phenylalanyl-tRNA(Phe) (R03660, EC 6.1.1.20). Catalysed by phenylalanyl-tRNA synthetase alpha chain: pheS (BRPE67_ACDS10350); phenylalanyl-tRNA synthetase beta chain: pheT (BRPE67_ACDS10360).
L-Proline => L-Prolyl-tRNA(Pro). ATP + L-Proline + tRNA(Pro) <=> AMP + Diphosphate + L-Prolyl-tRNA(Pro) (R03661, EC 6.1.1.15). Catalysed by prolyl-tRNA synthetase: proS (BRPE67_ACDS23340).
L-Serine => L-Seryl-tRNA(Ser). ATP + L-Serine + tRNA(Ser) <=> AMP + Diphosphate + L-Seryl-tRNA(Ser) (R03662, EC 6.1.1.11). Catalysed by seryl-tRNA synthetase: serS (BRPE67_ACDS06390).
L-Threonine => L-Threonyl-tRNA(Thr). ATP + L-Threonine + tRNA(Thr) <=> AMP + Diphosphate + L-Threonyl-tRNA(Thr) (R03663, EC 6.1.1.3). Catalysed by threonyl-tRNA synthetase: thrS (BRPE67_ACDS10310).
L-Tryptophan => L-Tryptophanyl-tRNA(Trp). ATP + L-Tryptophan + tRNA(Trp) <=> AMP + Diphosphate + L-Tryptophanyl-tRNA(Trp) (R03664, EC 6.1.1.2). Catalysed by tryptophanyl-tRNA synthetase: trpS (BRPE67_ACDS18010).
L-Valine => L-Valyl-tRNA(Val). ATP + L-Valine + tRNA(Val) <=> AMP + Diphosphate + L-Valyl-tRNA(Val) (R03665, EC 6.1.1.9). Catalysed by valyl-tRNA synthetase: valS (BRPE67_ACDS18680).
L-Aspartate => L-Aspartyl-tRNA(Asp). tRNA(Asp) + L-Aspartate + ATP <=> L-Aspartyl-tRNA(Asp) + Diphosphate + AMP (R05577, EC 6.1.1.12). Catalysed by aspartyl-tRNA synthetase: aspS (BRPE67_ACDS02930).
L-Glutamate => L-Glutamyl-tRNA(Glu). tRNA(Glu) + L-Glutamate + ATP <=> L-Glutamyl-tRNA(Glu) + Diphosphate + AMP (R05578, EC 6.1.1.17). Catalysed by glutamyl-tRNA synthetase: gltX (BRPE67_ACDS16910).
L-Serine => L-Seryl-tRNA(Sec). ATP + L-Serine + tRNA(Sec) <=> AMP + Diphosphate + L-Seryl-tRNA(Sec) (R08218, EC 6.1.1.11). Catalysed by seryl-tRNA synthetase: serS.
L-Seryl-tRNA(Sec) => L-Selenocysteinyl-tRNA(Sec). L-Seryl-tRNA(Sec) + Selenophosphoric acid <=> L-Selenocysteinyl-tRNA(Sec) + Orthophosphate (R08219, EC 2.9.1.1). Catalysed by L-seryl-tRNA(Ser) seleniumtransferase: selA (BRPE67_BCDS02820).

Other genes on the map:
BRPE67_AtRNA00390: tRNA-Ala [K14218]
BRPE67_AtRNA00200: tRNA-Ala [K14218]
BRPE67_AtRNA00380: tRNA-Ala [K14218]
BRPE67_AtRNA00290: tRNA-Ala [K14218]
BRPE67_AtRNA00270: tRNA-Ala [K14218]
BRPE67_CtRNA00020: tRNA-Ala [K14218]
BRPE67_BtRNA00020: tRNA-Ala [K14218]
BRPE67_AtRNA00180: tRNA-Ala [K14218]
BRPE67_AtRNA00500: tRNA-Arg [K14219]
BRPE67_AtRNA00510: tRNA-Arg [K14219]
BRPE67_AtRNA00170: tRNA-Arg [K14219]
BRPE67_AtRNA00030: tRNA-Arg [K14219]
BRPE67_AtRNA00340: tRNA-Arg [K14219]
BRPE67_AtRNA00130: tRNA-Asn [K14220]
BRPE67_AtRNA00140: tRNA-Asn [K14220]
BRPE67_AtRNA00410: tRNA-Asp [K14221]
BRPE67_AtRNA00090: tRNA-Asp [K14221]
BRPE67_AtRNA00430: tRNA-Asp [K14221]
BRPE67_AtRNA00320: tRNA-Cys [K14222]
BRPE67_AtRNA00550: tRNA-Gln [K14223]
BRPE67_AtRNA00400: tRNA-Glu [K14224]
BRPE67_AtRNA00420: tRNA-Glu [K14224]
BRPE67_AtRNA00300: tRNA-Gly [K14225]
BRPE67_AtRNA00310: tRNA-Gly [K14225]
BRPE67_AtRNA00220: tRNA-Gly [K14225]
BRPE67_AtRNA00480: tRNA-Gly [K14225]
BRPE67_AtRNA00450: tRNA-His [K14226]
BRPE67_AtRNA00190: tRNA-Ile [K14227]
BRPE67_AtRNA00280: tRNA-Ile [K14227]
BRPE67_AtRNA00370: tRNA-Ile [K14227]
BRPE67_AtRNA00260: tRNA-Ile [K14227]
BRPE67_CtRNA00010: tRNA-Ile [K14227]
BRPE67_BtRNA00010: tRNA-Ile [K14227]
BRPE67_CtRNA00030: tRNA-Leu [K14228]
BRPE67_AtRNA00530: tRNA-Leu [K14228]
BRPE67_AtRNA00360: tRNA-Leu [K14228]
BRPE67_AtRNA00110: tRNA-Leu [K14228]
BRPE67_AtRNA00100: tRNA-Leu [K14228]
BRPE67_AtRNA00470: tRNA-Leu [K14228]
BRPE67_AtRNA00440: tRNA-Leu [K14228]
BRPE67_AtRNA00560: tRNA-Lys [K14229]
BRPE67_AtRNA00150: tRNA-Lys [K14229]
BRPE67_EtRNA00010: tRNA-Lys [K14229]
BRPE67_AtRNA00540: tRNA-Met [K14230]
BRPE67_AtRNA00050: tRNA-Met [K14230]
BRPE67_AtRNA00070: tRNA-Met [K14230]
BRPE67_BtRNA00030: tRNA-Met [K14230]
BRPE67_AtRNA00010: tRNA-Phe [K14231]
BRPE67_AtRNA00160: tRNA-Pro [K14232]
BRPE67_AtRNA00460: tRNA-Pro [K14232]
BRPE67_AtRNA00330: tRNA-Pro [K14232]
BRPE67_AtRNA00350: tRNA-Ser [K14233]
BRPE67_AtRNA00040: tRNA-Ser [K14233]
BRPE67_AtRNA00020: tRNA-Ser [K14233]
BRPE67_AtRNA00520: tRNA-Ser [K14233]
BRPE67_AtRNA00230: tRNA-Thr [K14234]
BRPE67_AtRNA00250: tRNA-Thr [K14234]
BRPE67_AtRNA00490: tRNA-Thr [K14234]
BRPE67_AtRNA00240: tRNA-Trp [K14235]
BRPE67_AtRNA00210: tRNA-Tyr [K14236]
BRPE67_AtRNA00060: tRNA-Val [K14237]
BRPE67_BtRNA00040: tRNA-Val [K14237]
BRPE67_AtRNA00080: tRNA-Val [K14237]
BRPE67_AtRNA00120: tRNA-Val [K14237]
